L-alanine degradation via transaminase pathway in Lachnellula hyalina

Class: Amino-acid degradation. Proteins placed by automatic annotation (unreviewed entries).

Other members. Genes: ALT1 (LHYA1_G006116, A0A8H8QZE6)
